Target: Cand2
Organism: Mus musculus (translated from human by orthology)
Identifier: Q6ZQ73
Protein name: Cullin-associated NEDD8-dissociated protein 2

Regulation collected from pathway and interaction resources:
1. Ube3c (Ubiquitin-protein ligase E3C) inhibits Cand2 [HPRD, SIGNOR; PMID 12692129]
2. Foxp3 (Forkhead box protein P3) regulates transcription of Cand2 [HTRIdb; PMID 20554955]